# Exopolysaccharide biosynthesis - Corynebacterium rouxii
KEGG pathway crf00543
Organism: Corynebacterium rouxii (Prokaryotes > Bacteria > Actinomycetota > Corynebacterium)
Derived from the reference map by orthology, which does not show that the pathway is active here.
Only part of this genome's gene assignments is listed here.
Class: Metabolism > Glycan biosynthesis and metabolism

## Genes
* FRC0190_01932: serine O-acetyltransferase [K00640; EC 2.3.1.30]
* FRC0190_01006: undecaprenyl/decaprenyl-phosphate alpha-N-acetylglucosaminyl 1-phosphate transferase [K02851; EC 2.7.8.33, 2.7.8.35]
